LOC_Os01g19694 targets
Oryza sativa Japonica Group, PlantRegMap

Genes with the motif in their promoter (433):
LOC_Os06g11970, LOC_Os12g32284, LOC_Os07g47820, LOC_Os03g22060, LOC_Os02g40690, LOC_Os03g47178, LOC_Os11g01420, LOC_Os06g07480, LOC_Os01g27449, LOC_Os04g44870, LOC_Os03g51459, LOC_Os05g08870, LOC_Os01g02470, LOC_Os02g05199, LOC_Os01g67690, LOC_Os09g37070, LOC_Os01g70870, LOC_Os01g02250, LOC_Os09g12080, LOC_Os02g07120, LOC_Os01g55600, LOC_Os03g12890, LOC_Os02g26070, LOC_Os07g32890, LOC_Os11g09770,
LOC_Os03g22070, LOC_Os10g36130, LOC_Os11g26220, LOC_Os03g38920, LOC_Os04g25770, LOC_Os01g58070, LOC_Os03g01090, LOC_Os07g32900, LOC_Os03g32100, LOC_Os10g42880, LOC_Os10g16824, LOC_Os03g37830, LOC_Os10g36200, LOC_Os03g34300, LOC_Os02g14850, LOC_Os10g26510, LOC_Os10g40934, LOC_Os08g45110, LOC_Os03g03600, LOC_Os06g12510, LOC_Os08g38070, LOC_Os02g49830, LOC_Os04g08350, LOC_Os08g24750, LOC_Os04g50670,
LOC_Os10g19180, LOC_Os07g30790, LOC_Os06g29800, LOC_Os03g07250, LOC_Os02g13555, LOC_Os02g52640, LOC_Os02g03120, LOC_Os10g13410, LOC_Os09g37230, LOC_Os08g39830, LOC_Os02g45390, LOC_Os01g45260, LOC_Os12g23260, LOC_Os01g42060, LOC_Os08g39870, LOC_Os02g55970, LOC_Os05g19120, LOC_Os12g24700, LOC_Os01g68660, LOC_Os07g30340, LOC_Os02g32590, LOC_Os04g19630, LOC_Os08g08140, LOC_Os07g43925, LOC_Os01g09830,
LOC_Os10g34409, LOC_Os11g34400, LOC_Os11g32540, LOC_Os06g19710, LOC_Os10g37540, LOC_Os04g30560, LOC_Os06g38764, LOC_Os08g36920, LOC_Os12g32910, LOC_Os03g39550, LOC_Os04g04440, LOC_Os07g25730, LOC_Os12g30020, LOC_Os04g58770, LOC_Os11g28570, LOC_Os12g31440, LOC_Os02g31910, LOC_Os12g31910, LOC_Os08g38100, PIN1A, LOC_Os10g42780, LOC_Os09g05060, LOC_Os01g61010, LOC_Os05g24160, LOC_Os03g61270,
LOC_Os12g03410, LOC_Os10g40950, LOC_Os07g40210, LOC_Os01g59870, LOC_Os05g35980, LOC_Os06g44030, LOC_Os03g05990, LOC_Os02g06290, LOC_Os11g38850, LOC_Os01g31930, LOC_Os08g25020, LOC_Os08g44730, LOC_Os01g43350, LOC_Os07g48030, LOC_Os03g58140, LOC_Os08g02350, LOC_Os07g48280, LOC_Os10g21314, LOC_Os05g19700, LOC_Os07g27050, LOC_Os03g27370, LOC_Os11g29440, LOC_Os01g41720, LOC_Os01g12840, LOC_Os03g29730,
LOC_Os11g40270, LOC_Os03g13230, LOC_Os03g47169, LOC_Os03g18260, LOC_Os07g47290, LOC_Os11g23080, LOC_Os10g20080, LOC_Os10g19110, LOC_Os11g16350, LOC_Os12g42550, LOC_Os02g20330, LOC_Os08g02520, LOC_Os05g06150, LOC_Os07g37020, LOC_Os07g12530, LOC_Os04g39170, LOC_Os10g05450, LOC_Os02g44280, LOC_Os02g09310, LOC_Os03g18090, LOC_Os03g10750, LOC_Os02g15220, LOC_Os03g17660, LOC_Os08g21650, LOC_Os02g08470,
LOC_Os06g06260, LOC_Os02g22360, LOC_Os06g06810, LOC_Os03g29740, LOC_Os01g43690, LOC_Os06g28460, LOC_Os01g27330, LOC_Os10g04620, LOC_Os03g56160, LOC_Os04g38810, LOC_Os11g11710, LOC_Os01g42360, LOC_Os02g39620, LOC_Os09g29360, LOC_Os05g38020, LOC_Os03g24020, LOC_Os11g20554, LOC_Os11g34430, LOC_Os02g55300, LOC_Os04g21390, LOC_Os09g16200, LOC_Os02g15080, LOC_Os07g14580, LOC_Os11g45160, LOC_Os11g44970,
LOC_Os02g13740, LOC_Os01g28080, LOC_Os01g02170, LOC_Os02g01830, LOC_Os10g32960, LOC_Os02g22740, LOC_Os01g55370, LOC_Os03g03420, LOC_Os10g39940, LOC_Os10g28430, LOC_Os04g29280, LOC_Os11g28210, LOC_Os04g54840, LOC_Os12g32280, LOC_Os02g05260, LOC_Os11g27290, LOC_Os01g49150, LOC_Os08g07610, LOC_Os05g26032, LOC_Os01g14320, LOC_Os03g42050, LOC_Os02g03210, LOC_Os05g27304, LOC_Os02g06640, LOC_Os11g15080,
LOC_Os08g26420, LOC_Os04g35114, LOC_Os08g34879, LOC_Os05g41420, LOC_Os04g14900, LOC_Os09g35850, LOC_Os06g22000, LOC_Os02g32570, LOC_Os05g35700, LOC_Os10g34910, LOC_Os01g16870, LOC_Os01g08790, LOC_Os07g28390, LOC_Os01g71330, LOC_Os10g25060, LOC_Os08g39490, LOC_Os01g11480, LOC_Os04g35130, LOC_Os03g16470, LOC_Os02g47910, LOC_Os06g19480, LOC_Os09g36580, LOC_Os09g26420, LOC_Os01g09220, LOC_Os11g40500,
LOC_Os02g33580, LOC_Os10g08370, LOC_Os06g21550, LOC_Os10g29070, LOC_Os04g55750, LOC_Os01g14770, LOC_Os06g14170, LOC_Os01g49154, LOC_Os09g15170, LOC_Os03g12670, LOC_Os06g40000, LOC_Os11g27329, LOC_Os09g19430, LOC_Os07g46315, LOC_Os02g51330, LOC_Os10g38960, LOC_Os09g28920, LOC_Os04g03100, LOC_Os08g35860, LOC_Os05g48930, LOC_Os03g55750, LOC_Os09g26010, LOC_Os01g40980, LOC_Os01g69010, LOC_Os01g19970,
LOC_Os05g36080, LOC_Os01g63760, LOC_Os02g20460, ChrSy.fgenesh.gene.53, LOC_Os01g18550, LOC_Os09g22480, LOC_Os06g42000, LOC_Os08g15306, LOC_Os12g09550, LOC_Os07g44070, LOC_Os04g47530, LOC_Os11g10290, LOC_Os04g29260, LOC_Os05g38360, LOC_Os01g08140, LOC_Os01g55380, LOC_Os05g43920, LOC_Os02g51570, LOC_Os11g14310, LOC_Os06g05320, LOC_Os04g31410, LOC_Os12g33580, LOC_Os04g54730, LOC_Os04g41920, LOC_Os05g10730,
LOC_Os01g40400, LOC_Os02g43870, LOC_Os03g37570, LOC_Os02g56020, LOC_Os04g41930, LOC_Os06g05070, LOC_Os03g52660, LOC_Os12g33210, LOC_Os07g43340, LOC_Os06g09400, LOC_Os06g24900, LOC_Os09g29920, LOC_Os11g32920, LOC_Os01g10320, LOC_Os06g21580, LOC_Os01g01910, LOC_Os04g18810, LOC_Os02g03560, LOC_Os10g41650, LOC_Os06g20740, LOC_Os03g60350, LOC_Os05g37790, LOC_Os11g27300, LOC_Os02g55290, LOC_Os01g71720,
LOC_Os09g02170, LOC_Os03g46230, LOC_Os06g47670, LOC_Os05g43360, LOC_Os05g23040, LOC_Os10g28850, LOC_Os08g07480, LOC_Os03g29410, LOC_Os04g17740, LOC_Os01g50400, LOC_Os03g01750, LOC_Os08g20060, LOC_Os01g66530, LOC_Os01g03914, LOC_Os05g13470, LOC_Os10g14870, LOC_Os10g33560, LOC_Os01g66750, LOC_Os12g39680, LOC_Os02g22630, LOC_Os05g43310, LOC_Os05g06410, LOC_Os10g33886, LOC_Os06g38640, LOC_Os10g06540,
LOC_Os02g50845, LOC_Os09g33780, LOC_Os11g12600, LOC_Os02g38090, LOC_Os11g31715, LOC_Os01g05440, LOC_Os10g35390, LOC_Os07g31240, LOC_Os06g29880, LOC_Os04g49050, LOC_Os01g57380, LOC_Os10g42030, LOC_Os08g45040, LOC_Os07g27100, LOC_Os06g07474, LOC_Os06g11060, LOC_Os10g08026, LOC_Os03g15110, LOC_Os02g20320, LOC_Os03g60780, LOC_Os09g29239, LOC_Os12g23550, LOC_Os05g28150, LOC_Os03g46720, LOC_Os09g06700,
LOC_Os06g03670, LOC_Os06g40010, LOC_Os02g25210, LOC_Os07g07760, LOC_Os06g19260, LOC_Os03g60230, LOC_Os01g62584, LOC_Os03g31500, LOC_Os06g50110, LOC_Os01g23400, LOC_Os05g25360, LOC_Os09g39350, LOC_Os05g24630, LOC_Os09g22300, LOC_Os09g36380, LOC_Os10g07460, LOC_Os04g17620, LOC_Os08g42198, LOC_Os09g09370, LOC_Os10g05570, LOC_Os12g30730, LOC_Os05g08100, LOC_Os06g05804, LOC_Os04g52280, LOC_Os03g42130,
LOC_Os02g17660, LOC_Os06g34000, LOC_Os03g22780, LOC_Os08g31420, LOC_Os04g20630, LOC_Os02g10410, LOC_Os04g39520, LOC_Os05g41750, LOC_Os11g18170, LOC_Os03g56840, LOC_Os10g42500, LOC_Os03g27300, LOC_Os07g25150, LOC_Os11g02410, LOC_Os03g16460, LOC_Os12g36700, LOC_Os03g39880, LOC_Os12g33300, LOC_Os07g15650, LOC_Os10g26670, ChrUn.fgenesh.gene.26, LOC_Os03g11150, LOC_Os11g38590, LOC_Os03g18230, LOC_Os05g43790,
LOC_Os01g36110, LOC_Os11g28500, LOC_Os01g21790, LOC_Os05g32040, LOC_Os12g42560, LOC_Os01g70480, LOC_Os03g03320, LOC_Os10g02080, LOC_Os11g37480, LOC_Os11g32270, LOC_Os03g63980, LOC_Os03g43840, LOC_Os02g10650, LOC_Os06g34390, LOC_Os03g61750, LOC_Os05g45850, LOC_Os02g52790, LOC_Os08g33530, LOC_Os01g13600, LOC_Os03g34230, LOC_Os08g32970, LOC_Os11g20130, LOC_Os06g03050, LOC_Os10g08040, LOC_Os05g39430,
LOC_Os08g30490, LOC_Os08g07010, LOC_Os02g57230, LOC_Os07g39890, LOC_Os03g47550, LOC_Os03g26670, LOC_Os07g40930, LOC_Os12g06800
